A KEGG organism pathway
Organism: Camelus bactrianus (Bactrian camel) (Eukaryotes > Animals > Mammals > Artiodactyla)
Derived from the reference map by orthology, which does not show that the pathway is active here.

[Interactions and regulation (reference wiring, genes placed by orthology)]
IGF1R activates IRS1/IRS4/105078567 [IRS3].
IGF1R indirectly activates HRAS group (HRAS, KRAS, NRAS, MRAS, RRAS, RRAS2).
IRS1/IRS4/105078567 [IRS3] activates PIK3CA group (PIK3CA, PIK3CB, PIK3CD, PIK3R1, PIK3R3, PIK3R2).
PIK3CA group activates Phosphatidylinositol-3,4,5-trisphosphate by phosphorylation.
Phosphatidylinositol-3,4,5-trisphosphate activates PDPK1.
PDPK1 activates AKT2/AKT1/AKT3 by phosphorylation.
AKT2/AKT1/AKT3 inhibits the complex of TSC2 + TSC1 by phosphorylation.
The complex of TSC2 + TSC1 inhibits RHEB.
RHEB activates the complex of RPTOR + DEPTOR + MTOR + AKT1S1 + MLST8.
The complex of RPTOR + DEPTOR + MTOR + AKT1S1 + MLST8 activates IGBP1 and RPS6KB1/RPS6KB2.
The complex of RPTOR + DEPTOR + MTOR + AKT1S1 + MLST8 inhibits ULK1/ULK2 and ATG13 by phosphorylation.
RPS6KB1/RPS6KB2 indirectly inhibits IRS1/IRS4/105078567 [IRS3].
IGBP1 activates PPP2CB/PPP2CA.
PPP2CB/PPP2CA inhibits ULK1/ULK2 by dephosphorylation.
ULK1/ULK2 activates ATG2A/ATG2B, RB1CC1, ATG13, BECN1/BECN2, AMBRA1 and SMCR8 by phosphorylation.
ULK1/ULK2 activates ATG14.
ULK1/ULK2 binds ATG101.
ATG13 activates ATG9A/ATG9B, ATG14 and VMP1.
ATG13 binds RB1CC1 and ATG101.
RB1CC1 activates ATG16L1/ATG16L2.
VMP1 activates BECN1/BECN2.
BECN1/BECN2 activates NRBF2 and PIK3C3.
NRBF2 activates PIK3C3.
PIK3C3 activates 1-Phosphatidyl-D-myo-inositol by phosphorylation.
ATG14 activates NRBF2.
ATG14 binds BECN1/BECN2.
ATG2A/ATG2B binds WIPI1 group (WIPI1, WIPI2, WDR45B, WDR45).
WIPI1 group activates ATG16L1/ATG16L2.
AMBRA1 activates BECN1/BECN2 by phosphorylation.
AMBRA1 activates TRAF6.
TRAF6 activates ULK1/ULK2 by ubiquitination.
HRAS group indirectly activates PDPK1.
HRAS group activates RAF1.
RAF1 activates MAP2K1/MAP2K2 by phosphorylation.
MAP2K1/MAP2K2 activates MAPK1/MAPK3 by phosphorylation.
MAPK1/MAPK3 activates the complex of TSC2 + TSC1 by phosphorylation.
PTEN inhibits Phosphatidylinositol-3,4,5-trisphosphate by dephosphorylation.
DEPTOR inhibits MTOR.
The complex of TBK1 + TANK activates SMCR8 by phosphorylation.
The complex of C9orf72 + WDR41 + SMCR8 activates RAB8A/RAB39B.
RAB8A/RAB39B binds GDP.
RAB8A/RAB39B binds GTP.
RAB8A/RAB39B activates SQSTM1.
RAB1A activates C9orf72.
C9orf72 binds ULK1/ULK2, ATG13 and RB1CC1.
HIF1A indirectly activates DDIT4 and BNIP3.
BNIP3 inhibits RHEB and the complex of BCL2 + BCL2L1.
The complex of BCL2 + BCL2L1 inhibits BECN1/BECN2.
DDIT4 activates the complex of TSC2 + TSC1.
PRKCD activates MAPK9/MAPK8/MAPK10.
MAPK9/MAPK8/MAPK10 inhibits the complex of BCL2 + BCL2L1 by phosphorylation.
The complex of RRAGA/RRAGB + RRAGD/RRAGC activates the complex of RPTOR + DEPTOR + MTOR + AKT1S1 + MLST8.
MLST8 binds MTOR.
STK11 activates PRKAA1/PRKAA2 by phosphorylation.
PRKAA1/PRKAA2 activates the complex of TSC2 + TSC1 by phosphorylation.
PRKAA1/PRKAA2 inhibits RPTOR by phosphorylation.
RPTOR binds MTOR.
CAMKK2 activates PRKAA1/PRKAA2 by phosphorylation.
MAP3K7 activates PRKAA1/PRKAA2 by phosphorylation.
PRKACA/PRKACB inhibits PRKAA1/PRKAA2, ULK1/ULK2, ATG13 and GABARAPL1 group (GABARAPL1, GABARAP, GABARAPL2, MAP1LC3A, MAP1LC3B) by phosphorylation.
PRKACA/PRKACB activates AKT1S1 by phosphorylation.
AKT1S1 inhibits MTOR and RPTOR.
ITPR1 inhibits BECN1/BECN2.
TP53INP2 activates VMP1 and GABARAPL1 group.
STX17 activates ATG14.
SUPT20H activates ATG9A/ATG9B.
SH3GLB1 activates UVRAG and ATG9A/ATG9B.
UVRAG indirectly inhibits ATG14.
UVRAG activates RUBCN and BECN1/BECN2.
RUBCN indirectly inhibits PIK3C3.
ERN1 indirectly activates MAPK9/MAPK8/MAPK10.
EIF2AK3 phosphorylates EIF2S1.
EIF2AK4 phosphorylates EIF2S1.
DAPK2/DAPK3/DAPK1 activates BECN1/BECN2 by phosphorylation.
BAD inhibits the complex of BCL2 + BCL2L1.
HMGB1 activates BECN1/BECN2.
PIK3R4 activates PIK3C3.
MTMR4/MTMR3 inhibits 1-Phosphatidyl-1D-myo-inositol 3-phosphate by dephosphorylation.
1-Phosphatidyl-1D-myo-inositol 3-phosphate activates WIPI1 group and ZFYVE1.
MTMR14 inhibits 1-Phosphatidyl-1D-myo-inositol 3-phosphate by dephosphorylation.
ATG7 activates ATG12 and GABARAPL1 group.
ATG12 binds ATG5.
ATG10 activates ATG12.
ATG16L1/ATG16L2 binds the complex of ATG5 + ATG12.
RAB33B activates ATG16L1/ATG16L2.
The complex of ATG12 + ATG5 + ATG16L1/ATG16L2 activates ATG3.
The complex of ATG12 + ATG5 + ATG16L1/ATG16L2 indirectly activates GABARAPL1 group.
ATG3 activates GABARAPL1 group.
PRKCQ indirectly activates GABARAPL1 group.
ATG4A group (ATG4A, ATG4B, ATG4C, ATG4D) activates GABARAPL1 group.
CFLAR inhibits ATG3.
Phosphatidylethanolamine binds GABARAPL1 group.
GABARAPL1 group binds SQSTM1 group (SQSTM1, NBR1, OPTN, CALCOCO2, TAX1BP1, WDFY3).
SQSTM1 group binds UBA52 group (UBA52, RPS27A, UBB, UBC).
STX17 binds SNAP29.
SNAP29 binds VAMP8.
YKT6 binds SNAP29.
SNAP29 binds STX7.
GABARAPL1 group binds EPG5, PLEKHM1, VPS11 group (VPS11, VPS16, VPS18, VPS33A, VPS39, VPS41), BIRC6 and GORASP1/GORASP2.
EPG5 binds RAB7A/RAB7B.
GORASP1/GORASP2 binds LAMP1/LAMP2.
VPS11 group binds RAB7A/RAB7B.
PLEKHM1 binds RAB7A/RAB7B.

[Genes]
PIK3C3 (105071659): LOW QUALITY PROTEIN: phosphatidylinositol 3-kinase catalytic subunit type 3 [K00914; EC 2.7.1.137]
PIK3CA (105063312): LOW QUALITY PROTEIN: phosphatidylinositol 4,5-bisphosphate 3-kinase catalytic subunit alpha isoform [K00922; EC 2.7.1.153]
PIK3CB (105066839): LOW QUALITY PROTEIN: phosphatidylinositol 4,5-bisphosphate 3-kinase catalytic subunit beta isoform [K00922; EC 2.7.1.153]
PIK3CD (105071167): LOW QUALITY PROTEIN: phosphatidylinositol 4,5-bisphosphate 3-kinase catalytic subunit delta isoform [K00922; EC 2.7.1.153]
PTEN (105081861): phosphatidylinositol 3,4,5-trisphosphate 3-phosphatase and dual-specificity protein phosphatase PTEN [K01110; EC 3.1.3.16, 3.1.3.48, 3.1.3.67]
CTSB (105083368): LOW QUALITY PROTEIN: cathepsin B [K01363; EC 3.4.22.1]
CTSL (105078803): cathepsin L1 [K01365; EC 3.4.22.15]
CTSV (105078823): cathepsin L2 [K01365; EC 3.4.22.15]
CTSD (105070396): cathepsin D [K01379; EC 3.4.23.5]
BAD (105070634): bcl2-associated agonist of cell death isoform X1 [K02158]
BCL2 (105073903): LOW QUALITY PROTEIN: apoptosis regulator Bcl-2 [K02161]
PIK3R1 (105064416): phosphatidylinositol 3-kinase regulatory subunit alpha [K02649]
PIK3R3 (105065663): phosphatidylinositol 3-kinase regulatory subunit gamma [K02649]
PIK3R2 (105082679): phosphatidylinositol 3-kinase regulatory subunit beta [K02649]
HRAS (105069943): GTPase HRas isoform X1 [K02833]
UBA52 (105082583): ubiquitin-60S ribosomal protein L40 [K02927]
RPS27A (105066513): ubiquitin-40S ribosomal protein S27a [K02977]
TRAF6 (105076500): TNF receptor-associated factor 6 [K03175; EC 2.3.2.27]
EIF2S1 (105074689): eukaryotic translation initiation factor 2 subunit 1 [K03237]
PRKACA (105068302): cAMP-dependent protein kinase catalytic subunit alpha isoform X1 [K04345; EC 2.7.11.11]
PRKACB (105075498): cAMP-dependent protein kinase catalytic subunit beta isoform X1 [K04345; EC 2.7.11.11]
RAF1 (105067475): RAF proto-oncogene serine/threonine-protein kinase isoform X1 [K04366; EC 2.7.11.1]
MAP2K1 (105069422): dual specificity mitogen-activated protein kinase kinase 1 [K04368; EC 2.7.12.2]
MAP2K2 (105078209): dual specificity mitogen-activated protein kinase kinase 2 [K04369; EC 2.7.12.2]
MAPK1 (105069349): mitogen-activated protein kinase 1 [K04371; EC 2.7.11.24]
MAPK3 (105082839): mitogen-activated protein kinase 3 [K04371; EC 2.7.11.24]
PPP2CB (105067621): serine/threonine-protein phosphatase 2A catalytic subunit beta isoform [K04382; EC 3.1.3.16]
PPP2CA (105082124): serine/threonine-protein phosphatase 2A catalytic subunit alpha isoform [K04382; EC 3.1.3.16]
MAP3K7 (105064109): mitogen-activated protein kinase kinase kinase 7 isoform X1 [K04427; EC 2.7.11.25]
MAPK9 (105062001): mitogen-activated protein kinase 9 isoform X1 [K04440; EC 2.7.11.24]
MAPK8 (105075609): mitogen-activated protein kinase 8 isoform X1 [K04440; EC 2.7.11.24]
MAPK10 (105077723): mitogen-activated protein kinase 10 isoform X1 [K04440; EC 2.7.11.24]
AKT2 (105062855): RAC-beta serine/threonine-protein kinase [K04456; EC 2.7.11.1]
AKT1 (105079975): RAC-alpha serine/threonine-protein kinase [K04456; EC 2.7.11.1]
AKT3 (105083596): RAC-gamma serine/threonine-protein kinase [K04456; EC 2.7.11.1]
BCL2L1 (105073585): bcl-2-like protein 1 [K04570]
RPS6KB1 (105065845): ribosomal protein S6 kinase beta-1 isoform X1 [K04688; EC 2.7.11.1]
RPS6KB2 (105070333): ribosomal protein S6 kinase beta-2 isoform X1 [K04688; EC 2.7.11.1]
CFLAR (105082302): CASP8 and FADD-like apoptosis regulator isoform X1 [K04724]
ITPR1 (105074761): LOW QUALITY PROTEIN: inositol 1,4,5-trisphosphate receptor type 1 [K04958]
IGF1R (105075161): insulin-like growth factor 1 receptor [K05087; EC 2.7.10.1]
TBK1 (105081359): serine/threonine-protein kinase TBK1 isoform X1 [K05410; EC 2.7.11.10]
PRKCD (105080156): protein kinase C delta type [K06068; EC 2.7.11.13]
PDPK1 (105064838): 3-phosphoinositide-dependent protein kinase 1 [K06276; EC 2.7.11.1]
LAMP1 (105066883): lysosome-associated membrane glycoprotein 1 [K06528]
LAMP2 (105075951): lysosome-associated membrane glycoprotein 2 isoform X1 [K06528]
PRKAA1 (105070805): 5'-AMP-activated protein kinase catalytic subunit alpha-1 [K07198; EC 2.7.11.31]
PRKAA2 (105071667): 5'-AMP-activated protein kinase catalytic subunit alpha-2 [K07198; EC 2.7.11.31]
MTOR (105070974): serine/threonine-protein kinase mTOR [K07203; EC 2.7.11.1]
RPTOR (105065574): regulatory-associated protein of mTOR [K07204]
TSC1 (105069721): hamartin [K07206]
TSC2 (105064853): tuberin [K07207]
RHEB (105067026): GTP-binding protein Rheb [K07208]
STK11 (105078127): serine/threonine-protein kinase STK11 [K07298; EC 2.7.11.1]
CAMKK2 (105080624): LOW QUALITY PROTEIN: calcium/calmodulin-dependent protein kinase kinase 2 [K07359; EC 2.7.11.17]
KRAS (105062297): GTPase KRas [K07827]
NRAS (105079555): GTPase NRas [K07828]
RRAS (105062641): ras-related protein R-Ras [K07829]
RRAS2 (105076612): ras-related protein R-Ras2 [K07830]
MRAS (105066844): ras-related protein M-Ras [K07831]
RAB1A (105075845): ras-related protein Rab-1A [K07874]
RAB7A (105073915): ras-related protein Rab-7a [K07897; EC 3.6.5.2]
RAB7B (105075437): ras-related protein Rab-7b [K07898]
RAB8A (105082521): ras-related protein Rab-8A [K07901]
RAB33B (105068697): ras-related protein Rab-33B [K07920]
RAB39B (105078531): ras-related protein Rab-39B [K07925]
MLST8 (105064848): target of rapamycin complex subunit LST8 [K08266]
HIF1A (105074647): hypoxia-inducible factor 1-alpha [K08268]
ULK2 (105083976): serine/threonine-protein kinase ULK2 [K08269; EC 2.7.11.1]
DDIT4 (105075390): DNA damage-inducible transcript 4 protein [K08270]
ATG13 (105076463): autophagy-related protein 13 isoform X1 [K08331]
PIK3R4 (105073866): phosphoinositide 3-kinase regulatory subunit 4 [K08333; EC 2.7.11.1]
BECN1 (105080094): beclin-1 isoform X1 [K08334]
BECN2 (105083568): beclin-2-like [K08334]
ATG12 (105082045): ubiquitin-like protein ATG12 [K08336]
ATG7 (105067464): ubiquitin-like modifier-activating enzyme ATG7 [K08337]
ATG5 (105077089): autophagy protein 5 isoform X1 [K08339]
GABARAPL1 (105062205): gamma-aminobutyric acid receptor-associated protein-like 1 [K08341]
GABARAP (105077483): gamma-aminobutyric acid receptor-associated protein [K08341]
GABARAPL2 (105078709): gamma-aminobutyric acid receptor-associated protein-like 2 [K08341]
ATG4A (105061972): cysteine protease ATG4A isoform X1 [K08342; EC 3.4.22.-]
ATG4B (105063524): cysteine protease ATG4B [K08342; EC 3.4.22.-]
ATG4C (105064709): cysteine protease ATG4C [K08342; EC 3.4.22.-]
ATG4D (105068435): cysteine protease ATG4D [K08342; EC 3.4.22.-]
ATG3 (105081558): ubiquitin-like-conjugating enzyme ATG3 isoform X1 [K08343]
STX7 (105077226): syntaxin-7 isoform X1 [K08488]
STX17 (105067395): syntaxin-17 [K08491]
SNAP29 (105070567): synaptosomal-associated protein 29 [K08509]
VAMP8 (105072102): vesicle-associated membrane protein 8 isoform X1 [K08512]
YKT6 (105080539): synaptobrevin homolog YKT6 [K08516]
UBC (105080679): polyubiquitin-C [K08770]
UBB (105084062): polyubiquitin-B [K08770]
DAPK2 (105069530): death-associated protein kinase 2 [K08803; EC 2.7.11.1]
DAPK3 (105078205): LOW QUALITY PROTEIN: death-associated protein kinase 3 [K08803; EC 2.7.11.1]
DAPK1 (105078802): death-associated protein kinase 1 isoform X1 [K08803; EC 2.7.11.1]
ERN1 (105063967): serine/threonine-protein kinase/endoribonuclease IRE1 [K08852; EC 2.7.11.1, 3.1.26.-]
EIF2AK3 (105072126): eukaryotic translation initiation factor 2-alpha kinase 3 isoform X1 [K08860; EC 2.7.11.1]
MAP1LC3A (105073539): microtubule-associated proteins 1A/1B light chain 3A [K10435]
MAP1LC3B (105079449): microtubule-associated proteins 1A/1B light chain 3B [K10435]
BIRC6 (105079050): baculoviral IAP repeat-containing protein 6 [K10586; EC 2.3.2.23]
HMGB1 (105066234): high mobility group protein B1 [K10802]
SH3GLB1 (105075468): endophilin-B1 [K11248]
TANK (105081945): TRAF family member-associated NF-kappa-B activator [K12650]
SQSTM1 (105062004): sequestosome-1 [K14381]
BNIP3 (105067087): BCL2/adenovirus E1B 19 kDa protein-interacting protein 3 [K15464]
IRS1 (105064075): insulin receptor substrate 1 [K16172]
AKT1S1 (105062650): LOW QUALITY PROTEIN: proline-rich AKT1 substrate 1 [K16184]
RRAGA (105061919): Ras-related GTP-binding protein A/B [K16185]
RRAGB (105082276): Ras-related GTP-binding protein A/B [K16185]
RRAGD (105064119): Ras-related GTP-binding protein C/D [K16186]
RRAGC (105072782): Ras-related GTP-binding protein C/D [K16186]
EIF2AK4 (105077043): LOW QUALITY PROTEIN: eukaryotic translation initiation factor 2-alpha kinase 4 [K16196; EC 2.7.11.1]
105078567: uncharacterized protein LOC105078567 [K17445]
IRS4 (105061987): insulin receptor substrate 4 [K17446]
RB1CC1 (105081496): LOW QUALITY PROTEIN: RB1-inducible coiled-coil protein 1 [K17589]
ZFYVE1 (105074831): zinc finger FYVE domain-containing protein 1 isoform X1 [K17603]
IGBP1 (105083705): immunoglobulin-binding protein 1 [K17606]
ATG10 (105064326): ubiquitin-like-conjugating enzyme ATG10 [K17888]
ATG14 (105074603): LOW QUALITY PROTEIN: beclin 1-associated autophagy-related key regulator [K17889]
ATG16L1 (105063577): autophagy-related protein 16-1 isoform X1 [K17890]
ATG2A (105070654): autophagy-related protein 2 homolog A [K17906]
ATG2B (105079912): autophagy-related protein 2 homolog B [K17906]
ATG9A (105064036): autophagy-related protein 9A [K17907]
ATG9B (105067035): autophagy-related protein 9B [K17907]
WIPI1 (105063930): WD repeat domain phosphoinositide-interacting protein 1 [K17908]
WIPI2 (105077502): WD repeat domain phosphoinositide-interacting protein 2 [K17908]
AMBRA1 (105076466): LOW QUALITY PROTEIN: activating molecule in BECN1-regulated autophagy protein 1 [K17985]
NBR1 (105080079): next to BRCA1 gene 1 protein isoform X1 [K17987]
PRKCQ (105074303): protein kinase C theta type [K18052; EC 2.7.11.13]
MTMR4 (105065865): myotubularin-related protein 4 isoform X1 [K18082; EC 3.1.3.48, 3.1.3.64, 3.1.3.95]
MTMR3 (105066068): LOW QUALITY PROTEIN: myotubularin-related protein 3 [K18082; EC 3.1.3.48, 3.1.3.64, 3.1.3.95]
MTMR14 (105067430): myotubularin-related protein 14 [K18086; EC 3.1.3.64, 3.1.3.95]
RUBCN (105072401): run domain Beclin-1 interacting and cysteine-rich containing protein isoform X1 [K19330]
ATG101 (105076252): autophagy-related protein 101 isoform X1 [K19730]
OPTN (105072467): optineurin [K19946]
VPS11 (105067795): vacuolar protein sorting-associated protein 11 homolog isoform X1 [K20179]
VPS16 (105083043): vacuolar protein sorting-associated protein 16 homolog isoform X1 [K20180]
VPS18 (105076913): vacuolar protein sorting-associated protein 18 homolog [K20181]
VPS33A (105080642): vacuolar protein sorting-associated protein 33A [K20182]
VPS39 (105076934): vam6/Vps39-like protein [K20183]
VPS41 (105062857): vacuolar protein sorting-associated protein 41 homolog isoform X1 [K20184]
DEPTOR (105082899): DEP domain-containing mTOR-interacting protein [K20402]
ATG16L2 (105083296): autophagy-related protein 16-2 isoform X1 [K20868]
SUPT20H (105066204): transcription factor SPT20 homolog isoform X1 [K21245]
NRBF2 (105071293): nuclear receptor-binding factor 2 isoform X1 [K21246]
TP53INP2 (105073537): tumor protein p53-inducible nuclear protein 2 [K21247]
VMP1 (105065849): vacuole membrane protein 1 [K21248]
UVRAG (105083332): UV radiation resistance-associated gene protein [K21249]
TAX1BP1 (105082056): tax1-binding protein 1 isoform X1 [K21347]
CALCOCO2 (105073317): calcium-binding and coiled-coil domain-containing protein 2 [K21348]
ULK1 (105063754): LOW QUALITY PROTEIN: serine/threonine-protein kinase ULK1 [K21357; EC 2.7.11.1]
WDFY3 (105077726): WD repeat and FYVE domain-containing protein 3 isoform X1 [K22262]
WDR45B (105065527): WD repeat domain phosphoinositide-interacting protein 3 [K22991]
WDR45 (105079407): WD repeat domain phosphoinositide-interacting protein 4 isoform X1 [K22991]
PLEKHM1 (105072523): pleckstrin homology domain-containing family M member 1 [K23282]
C9orf72 (105071262): protein C9orf72 homolog [K23609]
WDR41 (105064355): WD repeat-containing protein 41 isoform X1 [K23610]
SMCR8 (105083438): smith-Magenis syndrome chromosomal region candidate gene 8 protein [K23611]
EPG5 (105073978): ectopic P granules protein 5 homolog [K23883]
GORASP1 (105061740): Golgi reassembly-stacking protein [K26797]
GORASP2 (105065118): Golgi reassembly-stacking protein [K26797]

Name of this pathway: Autophagy - animal - Camelus bactrianus (Bactrian camel)
KEGG pathway cbai04140
Class: Cellular Processes > Transport and catabolism
